Organism: Oryza alta
Source: MapMan bin assignment (PLAZA 5.0)

Genes assigned to this bin (2):
- GWHGAZTO001946
- GWHGAZTO023523

MapMan bin: Protein homeostasis > protein quality control > ER Quality Control (ERQC) machinery > BiP chaperone system > co-chaperone (ERdj3a)
Identifier: 19.1.1.2.2
Parent bin: Protein homeostasis > protein quality control > ER Quality Control (ERQC) machinery > BiP chaperone system
